Organism: Amycolatopsis rhizosphaerae. Proteins placed by automatic annotation (unreviewed entries).

Sub-pathway: GMP from XMP (L-Gln route)
Step 1 of 1: GMP synthase (glutamine-hydrolyzing) (EC 6.3.5.2). Genes: guaA (FNH05_19145, A0A558CFA5)
  XMP + L-glutamine + ATP + H2O = GMP + L-glutamate + AMP + diphosphate + 2 H(+) [RHEA:11680]

Pathway: GMP biosynthesis (purine metabolism) in Amycolatopsis rhizosphaerae.
